A KEGG organism pathway
Organism: Hippoglossus hippoglossus (Atlantic halibut) (Eukaryotes > Animals > Fishes > other Teleostei)
Genes are placed on KEGG's reference pathway by orthology. The organism may not use every step.

[Reactions]
* OPC8-CoA => trans-2-Enoyl-OPC8-CoA. OPC8-CoA + FAD <=> trans-2-Enoyl-OPC8-CoA + FADH2 (R07888, EC 1.3.3.6). Catalysed by acyl-CoA oxidase: acox3 (117752100), acox1 (117752235).
* 3-Oxo-OPC8-CoA => OPC6-CoA. OPC6-CoA + Acetyl-CoA <=> CoA + 3-Oxo-OPC8-CoA (R07891, EC 2.3.1.16). Catalysed by acetyl-CoA acyltransferase 1: acaa1 (117764182).
* OPC6-CoA => trans-2-Enoyl-OPC6-CoA. OPC6-CoA + FAD <=> trans-2-Enoyl-OPC6-CoA + FADH2 (R07892, EC 1.3.3.6). Catalysed by acyl-CoA oxidase: acox3, acox1.
* 3-Oxo-OPC6-CoA => OPC4-CoA. OPC4-CoA + Acetyl-CoA <=> CoA + 3-Oxo-OPC6-CoA (R07895, EC 2.3.1.16). Catalysed by acetyl-CoA acyltransferase 1: acaa1.
* OPC4-CoA => trans-2-Enoyl-OPC4-CoA. OPC4-CoA + FAD <=> trans-2-Enoyl-OPC4-CoA + FADH2 (R07896, EC 1.3.3.6). Catalysed by acyl-CoA oxidase: acox3, acox1.
* 3-Oxo-OPC4-CoA => (+)-7-Isojasmonic acid CoA. (+)-7-Isojasmonic acid CoA + Acetyl-CoA <=> CoA + 3-Oxo-OPC4-CoA (R07899, EC 2.3.1.16). Catalysed by acetyl-CoA acyltransferase 1: acaa1.
* (9Z,12Z,15Z)-Octadecatrienoic acid => Stearidonic acid. (9Z,12Z,15Z)-Octadecatrienoic acid + Reduced acceptor + Oxygen <=> Stearidonic acid + Acceptor + 2 H2O (R07861, EC 1.14.19.-). Catalysed by acyl-CoA 6-desaturase (Delta-6 desaturase): fads2 (117763209), 117777344.
* Phosphatidylcholine => (9Z,12Z,15Z)-Octadecatrienoic acid. Phosphatidylcholine + H2O <=> 1-Acyl-sn-glycero-3-phosphocholine + (9Z,12Z,15Z)-Octadecatrienoic acid (R07859, EC 3.1.1.4). Catalysed by secretory phospholipase A2: 117761185, pla2g12a (117763261), zgc:92162 (117766201), 117767358, 117767676, 117767729, 117771210, 117771212, 117771213, pla2g3 (117771226), proca1 (117772405), pla2g12b (117775943); phospholipase B1, membrane-associated: 117755514, 117756495, 117758817, 117758880; cytosolic phospholipase A2: 117760686, 117766932, 117766933, 117766934, 117766935; calcium-independent phospholipase A2: pla2g6 (117761897); HRAS-like suppressor 3: 117769422, plaat1l (117776712).
* Phosphatidylcholine => (9Z,12Z,15Z)-Octadecatrienoic acid. Phosphatidylcholine + H2O <=> 2-Acyl-sn-glycero-3-phosphocholine + (9Z,12Z,15Z)-Octadecatrienoic acid (R07860, EC 3.1.1.32). Catalysed by HRAS-like suppressor 3: 117769422, plaat1l.

Name of this pathway: alpha-Linolenic acid metabolism - Hippoglossus hippoglossus (Atlantic halibut)
KEGG pathway hhip00592
Class: Metabolism > Lipid metabolism
